# Protein homeostasis > autophagy

Organism: Cardamine hirsuta
Source: MapMan bin assignment (PLAZA 5.0)

Protein homeostasis > autophagy > initiation complex (7):
CARHR039180 CARHR094160 CARHR158600 CARHR163820 CARHR172320 CARHR238630 CARHR280750

Protein homeostasis > autophagy > nucleation complexes (11):
CARHR003630, CARHR052540, CARHR071380, CARHR110220, CARHR126650, CARHR172020, CARHR180040, CARHR237190, CARHR252030, CARHR259570, CARHR263800

Protein homeostasis > autophagy > phagophore expansion (41):
- CARHR228790
- CARHR170260
- CARHR124710
- CARHR275270
- CARHR195920
- CARHR002760
- CARHR080950
- CARHR254610
- CARHR139300
- CARHR208110
- CARHR141250
- CARHR173040
- CARHR015070
- CARHR248450
- CARHR082180
- CARHR050150
- CARHR222930
- CARHR220390
- CARHR066100
- CARHR238400
- CARHR135400
- CARHR094600
- CARHR018390
- CARHR090660
- CARHR252910
- CARHR232070
- CARHR140390
- CARHR258380
- CARHR055840
- CARHR248930
- CARHR135920
- CARHR103290
- CARHR166570
- CARHR268040
- CARHR124850
- CARHR044580
- CARHR220380
- CARHR171040
- CARHR176060
- CARHR088790
- CARHR230100

Identifier: 19.3
Parent bin: Protein homeostasis
Child terms with annotated genes: Protein homeostasis > autophagy > initiation complex (7); Protein homeostasis > autophagy > nucleation complexes (11); Protein homeostasis > autophagy > phagophore expansion (41)
